One subsystem of EMBL GEMs Thermoflexibacter ruber GEY DSM 9560, a genome-scale metabolic model of Thermoflexibacter ruber GEY DSM 9560: 3 reactions and 2 genes.
The model file names no subsystems; reactions are grouped by the subsystem or pathway that their identifiers have in BiGG, VMH, KEGG or MetaCyc, so a group may be only a fragment of its pathway.

1. HPA permease
   H+ [periplasm] + 3 Hydroxyphenylacetic acid [periplasm] -> H+ [cytosol] + 3 Hydroxyphenylacetic acid [cytosol]
   Genes: WP_091549314.1

2. HPA monooxygenase, EC 1.14.14.9
   H+ + NADH + O2 + 3 Hydroxyphenylacetic acid -> H2O + NAD+ + 3-4-Dihydroxyphenylacetate  (cytosol)

3. Phenylacetic acid transport via outer membrane porin
   Phenylacetic acid [extracellular space] <-> Phenylacetic acid [periplasm]
   Genes: WP_091549315.1

Subsystem: Aromatic Acid Breakdown